Organism: Desulfonema limicola 5ac10, genome GCF_017377355.1 (Thermodesulfobacteriota); 2 of 37 orthologous groups of one pathway present.

- MltE, Lytic murein transglycosylase or regulatory protein (may contain LysM/invasin domain), includes type III secretion system proteins IagB/IpgF/YsaH (COG0741): dnl_RS01165 (WP_246514845.1, 199 aa), dnl_RS03230 (WP_207690335.1, 166 aa), dnl_RS04635 (WP_207690599.1, 166 aa), dnl_RS04875 (WP_207690644.1, 596 aa), dnl_RS06970 (WP_207691026.1, 370 aa), dnl_RS19285 (WP_207687863.1, 344 aa)
- YopM, Type III secretion system effector YopM, contains leucine-rich repeats (COG4886): dnl_RS10425 (WP_207691664.1, 362 aa), dnl_RS13580 (WP_207692262.1, 424 aa), dnl_RS14135 (WP_207692355.1, 362 aa), dnl_RS14500 (WP_207692420.1, 334 aa), dnl_RS15270 (WP_207687103.1, 605 aa), dnl_RS23445 (WP_207688624.1, 671 aa)
Not found in this genome: FlgN (COG3418), LcrH (COG6021), LcrQ (COG6030), SctA (COG6009), SctB (COG6010), SctD (COG6011), SctE (COG5613), SctF (COG6012), SctG (COG3126), SctI (COG6013), SctJ (COG4669), SctK (COG6014), SctL (COG1317), SctN (COG1157), SctO (COG6015), SctP (COG6016), SctQ (COG1886), SctR (COG4790), SctS (COG4794), SctT (COG4791), SctU (COG4792), SctV (COG4789), SctW (COG6017), SycN (COG6023), TyeA (COG6024), YlqH (COG2257), YopE (COG6025), YopH (COG5599), YopP (COG6026), YopR (COG6028), YopT (COG6029), YscB (COG6020), YscE (COG6019), YscG (COG6018), YscX (COG6022)

Pathway or system: Type III secretion system.
